C4 photosynthetic carbon assimilation cycle, PEPCK type

Organism: Triticum urartu
Source: WheataCyc enzyme list, placed on PMN pathways by enzyme name (computationally predicted pathway/genome database)

Steps:
1. pyruvate + L-glutamate <=> L-alanine + 2-oxoglutarate (EC 2.6.1.2; ALANINE-AMINOTRANSFERASE-RXN)
   no enzyme is linked to this step in the database
   follows step 3
2. L-alanine => L-alanine [out] (TRANS-RXN-399)
   no enzyme is linked to this step in the database
3. 2-oxoglutarate + L-alanine <=> L-glutamate + pyruvate (EC 2.6.1.2; RXN-13698)
   no enzyme is linked to this step in the database
   follows step 1
4. pyruvate + phosphate + ATP <=> H+ + phosphoenolpyruvate + AMP + diphosphate (EC 2.7.9.1; PYRUVATEORTHOPHOSPHATE-DIKINASE-RXN)
   enzyme: pyruvate phosphate dikinase, encoded by TuG1812G0100002924.01
5. phosphoenolpyruvate => phosphoenolpyruvate [out] (TRANS-RXN-400)
   no enzyme is linked to this step in the database
6. phosphoenolpyruvate + hydrogen carbonate => phosphate + oxaloacetate (EC 4.1.1.31; PEPCARBOX-RXN)
   enzyme: phosphoenolpyruvate carboxylase, encoded by TuG1812G0700003768.01, TuG1812G0300000073.01, TuG1812G0300000074.01, TuG1812S0000941200.01, TuG1812G0600001969.01, TuG1812G0300003390.01
   follows step 4
7. oxaloacetate + L-glutamate <=> L-aspartate + 2-oxoglutarate (EC 2.6.1.1; ASPAMINOTRANS-RXN)
   enzyme: aspartate transaminase, encoded by TuG1812G0700003852.01, TuG1812G0600003868.01, TuG1812G0300003450.01, TuG1812G0100003098.01
   follows step 9
8. L-aspartate => L-aspartate [out] (TRANS-RXN-373)
   no enzyme is linked to this step in the database
9. L-aspartate + 2-oxoglutarate <=> L-glutamate + oxaloacetate (EC 2.6.1.1; RXN-13697)
   no enzyme is linked to this step in the database
   follows step 7
10. H+ + NADPH + oxaloacetate <=> (S)-malate + NADP+ (EC 1.1.1.82; MALATE-DEHYDROGENASE-NADP+-RXN)
   enzyme: malate dehydrogenase (NADP), encoded by TuG1812G0200004536.01, TuG1812S0001685100.01
   follows step 6
11. (S)-malate => (S)-malate [out] (TRANS-RXN-374)
   no enzyme is linked to this step in the database
12. (S)-malate + NADP+ => pyruvate + CO2 + NADPH (EC 1.1.1.40; MALIC-NADP-RXN)
   enzyme: malate dehydrogenase, encoded by TuG1812G0100003910.01, TuG1812G0100004507.01, TuG1812G0700004155.01, TuG1812G0300001219.01, TuG1812S0001828200.01, TuG1812S0002471800.01, TuG1812S0003507600.01, TuG1812G0500000192.01, TuG1812G0300002812.01, TuG1812G0300003318.01, TuG1812G0100001531.01, TuG1812G0700000729.01
   follows step 10
13. oxaloacetate + ATP <=> CO2 + phosphoenolpyruvate + ADP (EC 4.1.1.49; PEPCARBOXYKIN-RXN)
   enzyme: phosphoenolpyruvate carboxykinase (ATP), encoded by TuG1812G0200004972.01, TuG1812G0100004602.01, TuG1812G0400002592.01, TuG1812G0600004029.01, TuG1812G0600004046.01
   follows step 9, 6
14. CO2 + H2O <=> hydrogen carbonate + H+ (EC 4.2.1.1; RXN0-5224)
   no enzyme is linked to this step in the database
   follows step 12

Genes (30): TuG1812G0100002924.01, TuG1812G0700003768.01, TuG1812G0300000073.01, TuG1812G0300000074.01, TuG1812S0000941200.01, TuG1812G0600001969.01, TuG1812G0300003390.01, TuG1812G0700003852.01, TuG1812G0600003868.01, TuG1812G0300003450.01, TuG1812G0100003098.01, TuG1812G0200004536.01, TuG1812S0001685100.01, TuG1812G0100003910.01, TuG1812G0100004507.01, TuG1812G0700004155.01, TuG1812G0300001219.01, TuG1812S0001828200.01, TuG1812S0002471800.01, TuG1812S0003507600.01, TuG1812G0500000192.01, TuG1812G0300002812.01, TuG1812G0300003318.01, TuG1812G0100001531.01, TuG1812G0700000729.01, TuG1812G0200004972.01, TuG1812G0100004602.01, TuG1812G0400002592.01, TuG1812G0600004029.01, TuG1812G0600004046.01

Identifier: PWY-7117
Synonyms: C4 photosynthesis, PEPCK type
Pathway class: Photosynthesis
Expected taxonomic range: Magnoliopsida; Poaceae
Expected taxonomic range: Poaceae
References: PMID 17337522, 8215437, 20188622

Summary (from the reference record of this pathway):
RUBISCO (ribulose bisphosphate carboxylase/oxygenase) has both carboxylase (photosynthetic CO2 fixation) and oxygenase (photorespiration) activities. The carboxylase activity requires high CO2/O2 ratio to fix CO2, whereas the oxygenase activity acts at a decreased CO2/O2 ratio. At the time when RUBISCO first evolved, atmospheric CO2 concentration was very high and favored its carboxylase activity. However, later in evolution, atmospheric O2 began to rise and RUBISCO's oxygenase activity increased while carboxylase activity decreased. At current CO2 levels, photorespiration can reduce photosynthesis by more than 40%. C4 plants have evolved to respond to lowered CO2 level. The C4 photosynthetic carbon assimilation cycle depends on a specific Kranz anatomy to transport CO2 from the mesophyll cells to bundle sheath cells via C4 acids. Once inside the bundle sheath cells, CO2 is released from the C4 acids and thus generates a much higher concentration of CO2 to achieve a suppression of photorespiration and maximization of photosynthesis. There are at least three variations of the C4 photosynthetic carbon assimilation cycle in plants, namely the NADP-ME, NAD-ME, or PEPCK type. The major difference between the NADP- and NAD-ME types is the cosubstrate (NADP v.s. NAD) used by the malic enzyme that releases CO2 from malate. The PEPCK type employs a phosphoenolpyruvate carboxykinase to release CO2 from the C4 acid oxaloacetate (OAA). Depicted here is the PEPCK (phosphoenolpyruvate carboxykinase) variant. Note that the pathway spans two cell types, mesophyll and bundle sheath. The initial CO2 fixation occurs in the mesophyll cells in the form of OAA which is subsequently converted to aspartate. Aspartate enters the bundle sheath cells and is converted to back to OAA. Inside the bundle sheathe cells CO2 is released from OAA by PEPCK. Pyruvate reenters the mesophyll cells and replenishes phosphoenolpyruvate. While not all OAAs initially formed in the mesophyll cells following carbon fixation are converted to aspartate. Some are converted to malate. Malate enters the bundle sheath cells and releases CO2 by a malic enzyme, similar to the NAD-ME C4 pathway. The major reason for a NAD-ME portion of C4 pathway in the PEPCK type is to provide NADH in the bundle sheath cells [PMID 20188622]. NADH can be used for the production of ATP that is required to drive the PEPCK reaction.
